Tetrahydrofolate biosynthesis in Nocardia veterana

Class: Cofactor biosynthesis. Proteins placed by automatic annotation (unreviewed entries).

Sub-pathway: 2-amino-4-hydroxy-6-hydroxymethyl-7,8-dihydropteridine diphosphate from 7,8-dihydroneopterin triphosphate
Step 3 of 4: dihydroneopterin aldolase (EC 4.1.2.25); 7,8-dihydroneopterin oxygenase (EC 1.13.11.81). Genes: folB (HGA07_01755, A0A7X6RGD5)
  7,8-dihydroneopterin = 6-hydroxymethyl-7,8-dihydropterin + glycolaldehyde [RHEA:10540]
  7,8-dihydroneopterin + O2 = 7,8-dihydroxanthopterin + glycolaldehyde + formate + H(+) [RHEA:45332]
Step 4 of 4: 2-amino-4-hydroxy-6-hydroxymethyldihydropteridine diphosphokinase (EC 2.7.6.3). Genes: folK (HGA07_01750, A0A7X6LTM1)
  6-hydroxymethyl-7,8-dihydropterin + ATP = (7,8-dihydropterin-6-yl)methyl diphosphate + AMP + H(+) [RHEA:11412]

Sub-pathway: 7,8-dihydrofolate from 2-amino-4-hydroxy-6-hydroxymethyl-7,8-dihydropteridine diphosphate and 4-aminobenzoate
Step 1 of 2: dihydropteroate synthase (EC 2.5.1.15). Genes: folP (HGA07_01760, A0A7X6RFY5)
  (7,8-dihydropterin-6-yl)methyl diphosphate + 4-aminobenzoate = 7,8-dihydropteroate + diphosphate [RHEA:19949]

Sub-pathway: 5,6,7,8-tetrahydrofolate from 7,8-dihydrofolate
Step 1 of 1: dihydrofolate reductase (EC 1.5.1.3). Genes: HGA07_05040 (A0A7X6LUS2)
  (6S)-5,6,7,8-tetrahydrofolate + NADP(+) = 7,8-dihydrofolate + NADPH + H(+) [RHEA:15009]

Not placed at a step:
Other members. Genes: folP (HGA07_09715, A0A7X6LXU7)
